Organism: Candidatus Fukatsuia symbiotica 5D, genome GCF_003122425.1 (Gammaproteobacteria); 10 of 15 orthologous groups of one pathway present.

- AccB, Biotin carboxyl carrier protein (COG0511): CCS41_RS04955 (WP_072550202.1, 152 aa)
- AccC, Biotin carboxylase (COG0439; EC 6.3.4.14): CCS41_RS04950 (WP_072550201.1, 449 aa)
- AccD, Acetyl-CoA carboxylase beta subunit (COG0777; EC 6.4.1.2): CCS41_RS04080 (WP_072550335.1, 301 aa)
- FabD, Malonyl CoA-acyl carrier protein transacylase (COG0331; EC 2.3.1.39): CCS41_RS11710 (WP_072550853.1, 309 aa)
- FabH, 3-oxoacyl-[acyl-carrier-protein] synthase III (COG0332; EC 2.3.1.41;EC 2.3.1.180): CCS41_RS11705 (WP_072550854.1, 320 aa)
- FabG, 3-oxoacyl-[acyl-carrier-protein] reductase (COG1028; EC 1.1.1.100): CCS41_RS07950 (WP_072549661.1, 2422 aa), CCS41_RS11715 (WP_072550852.1, 247 aa), CCS41_RS14100 (WP_119797829.1, 255 aa)
- FabA, 3-hydroxymyristoyl/3-hydroxydecanoyl-[acyl carrier protein] dehydratase (COG0764; EC 4.2.1.59): CCS41_RS08500 (WP_072549755.1, 178 aa), CCS41_RS12290 (WP_162860075.1, 158 aa)
- FabI, Enoyl-[acyl-carrier-protein] reductase (COG0623; EC 1.3.1.9): CCS41_RS07710 (WP_072550793.1, 263 aa)
- FabB, 3-oxoacyl-[acyl-carrier-protein] synthase (COG0304; EC 2.3.1.41): CCS41_RS05285 (WP_072550964.1, 412 aa), CCS41_RS11725 (WP_072550850.1, 415 aa)
- AcpP, Acyl carrier protein (COG0236): CCS41_RS09160 (WP_072550168.1, 87 aa), CCS41_RS11720 (WP_072550851.1, 79 aa), CCS41_RS17320 (WP_275887696.1, 1100 aa)
Not found in this genome: AccA (COG0825), PaaJ (COG0183), FadB (COG1250), CaiD (COG1024), CaiA (COG1960)

Pathway or system: Fatty acids biosynthesis.
